Tetrahydrofolate biosynthesis in Wallemia ichthyophaga EXF-994

Class: Cofactor biosynthesis. Proteins placed by automatic annotation (unreviewed entries).

Sub-pathway: 7,8-dihydrofolate from 2-amino-4-hydroxy-6-hydroxymethyl-7,8-dihydropteridine diphosphate and 4-aminobenzoate
Step 1 of 2: dihydropteroate synthase (EC 2.5.1.15); 2-amino-4-hydroxy-6-hydroxymethyldihydropteridine diphosphokinase (EC 2.7.6.3); dihydroneopterin aldolase (EC 4.1.2.25). Genes: J056_003823 (R9AHC7)
  (7,8-dihydropterin-6-yl)methyl diphosphate + 4-aminobenzoate = 7,8-dihydropteroate + diphosphate [RHEA:19949]
  6-hydroxymethyl-7,8-dihydropterin + ATP = (7,8-dihydropterin-6-yl)methyl diphosphate + AMP + H(+) [RHEA:11412]
  7,8-dihydroneopterin = 6-hydroxymethyl-7,8-dihydropterin + glycolaldehyde [RHEA:10540]
